Purine and Pyrimidine Biosynthesis in Niameybacter massiliensis Mt14
Subsystem of EMBL GEMs Niameybacter massiliensis Mt14, a genome-scale metabolic model of Niameybacter massiliensis Mt14. It holds 21 reactions and 20 genes.
The model file names no subsystems; reactions are grouped by the subsystem or pathway that their identifiers have in BiGG, VMH, KEGG or MetaCyc, so a group may be only a fragment of its pathway.

reaction | equation | compartment | EC | gene rule | PMID
Adenylosuccinate synthase | L-Aspartate + GTP + IMP → N6-(1,2-Dicarboxyethyl)-AMP + GDP + 2 H+ + Phosphate | cytosol | 6.3.4.4 | WP_053984808.1 | -
Adenylsuccinate lyase | N6-(1,2-Dicarboxyethyl)-AMP ⇌ AMP + Fumarate | cytosol | 4.3.2.2 | WP_053983946.1 | -
Adenylosuccinate lyase | (S)-2-[5-Amino-1-(5-phospho-D-ribosyl)imidazole-4-carboxamido]succinate ⇌ 5-Amino-1-(5-Phospho-D-ribosyl)imidazole-4-carboxamide + Fumarate | cytosol | 4.3.2.2 | WP_053983946.1 | -
Phosphoribosylaminoimidazolecarboxamide formyltransferase | 10-Formyltetrahydrofolate + 5-Amino-1-(5-Phospho-D-ribosyl)imidazole-4-carboxamide ⇌ 5-Formamido-1-(5-phospho-D-ribosyl)imidazole-4-carboxamide + 5,6,7,8-Tetrahydrofolate | cytosol | 2.1.2.3 | WP_053986220.1 | -
IMP cyclohydrolase | H2O + IMP ⇌ 5-Formamido-1-(5-phospho-D-ribosyl)imidazole-4-carboxamide | cytosol | 3.5.4.10 | WP_053986220.1 | -
Phosphoribosylglycinamide formyltransferase | 10-Formyltetrahydrofolate + N1-(5-Phospho-D-ribosyl)glycinamide ⇌ N2-Formyl-N1-(5-phospho-D-ribosyl)glycinamide + H+ + 5,6,7,8-Tetrahydrofolate | cytosol | 2.1.2.2 | WP_053985491.1 | -
Phosphoribosylformylglycinamidine synthase | ATP + N2-Formyl-N1-(5-phospho-D-ribosyl)glycinamide + L-Glutamine + H2O → ADP + 2-(Formamido)-N1-(5-phospho-D-ribosyl)acetamidine + L-Glutamate + H+ + Phosphate | cytosol | 6.3.5.3 | WP_053985496.1 | -
Phosphoribosylaminoimidazole synthase | ATP + 2-(Formamido)-N1-(5-phospho-D-ribosyl)acetamidine → ADP + 5-amino-1-(5-phospho-D-ribosyl)imidazole + 2 H+ + Phosphate | cytosol | 6.3.3.1 | WP_053985492.1 | -
Aspartate carbamoyltransferase | L-Aspartate + Carbamoyl phosphate → N-Carbamoyl-L-aspartate + H+ + Phosphate | cytosol | 2.1.3.2 | WP_053984171.1 | -
Dihydroorotase | (S)-Dihydroorotate + H2O ⇌ N-Carbamoyl-L-aspartate + H+ | cytosol | 3.5.2.3 | WP_053983550.1 or WP_053984170.1 | -
CTP synthase (glutamine) | ATP + L-Glutamine + H2O + UTP → ADP + CTP + L-Glutamate + 2 H+ + Phosphate | cytosol | 6.3.4.2 | WP_053982494.1 | -
Dihydroorotic acid (menaquinone-8) | (S)-Dihydroorotate + Menaquinone 8 → Menaquinol 8 + Orotate | cytosol | - | WP_053984165.1 and WP_053984166.1 | -
Orotate phosphoribosyltransferase | Orotidine 5'-phosphate + Diphosphate ⇌ Orotate + 5-Phospho-alpha-D-ribose 1-diphosphate | cytosol | 2.4.2.10 | WP_053985386.1 | -
Glutamine phosphoribosyldiphosphate amidotransferase | L-Glutamine + H2O + 5-Phospho-alpha-D-ribose 1-diphosphate → L-Glutamate + Diphosphate + 5-Phospho-beta-D-ribosylamine | cytosol | 2.4.2.14 | WP_053985493.1 | -
Phosphoribosylglycinamide synthase | ATP + Glycine + 5-Phospho-beta-D-ribosylamine ⇌ ADP + N1-(5-Phospho-D-ribosyl)glycinamide + H+ + Phosphate | cytosol | 6.3.4.13 | WP_053985490.1 | -
Dihydoorotic acid dehydrogenase  irreversible | (S)-Dihydroorotate + O2 → Hydrogen peroxide + Orotate | cytosol | 1.3.99.11 | WP_053984165.1 and WP_053984166.1 | -
IMP dehydrogenase | H2O + IMP + NAD+ → H+ + NADH + Xanthosine 5'-phosphate | cytosol | 1.1.1.205 | WP_053984897.1 | -
GMP synthase | ATP + L-Glutamine + H2O + Xanthosine 5'-phosphate → AMP + L-Glutamate + GMP + 2 H+ + Diphosphate | cytosol | 6.3.5.2 | WP_053984896.1 | -
Guanylate kinase  GMPdATP | DATP + GMP ⇌ DADP + GDP | cytosol | 2.7.4.8 | WP_053984008.1 | -
Orotidine-5'-phosphate decarboxylase | H+ + Orotidine 5'-phosphate → CO2 + UMP | cytosol | 4.1.1.23 | WP_053984169.1 | -
Phosphoribosylaminoimidazolesuccinocarboxamide synthase | 5-amino-1-(5-phospho-D-ribosyl)imidazole-4-carboxylate + L-Aspartate + ATP → (S)-2-[5-Amino-1-(5-phospho-D-ribosyl)imidazole-4-carboxamido]succinate + ADP + H+ + Phosphate | cytosol | 6.3.2.6 | WP_053985494.1 | -

Genes: WP_053983946.1, WP_053984808.1, WP_053986220.1, WP_053984171.1, WP_053982494.1, WP_053984165.1, WP_053984166.1, WP_053983550.1, WP_053984170.1, WP_053985491.1, WP_053984008.1, WP_053985493.1, WP_053984896.1, WP_053984897.1, WP_053984169.1, WP_053985386.1, WP_053985490.1, WP_053985492.1, WP_053985494.1, WP_053985496.1